Organism: Geodermatophilus saharensis. Proteins placed by automatic annotation (unreviewed entries).

Other members. Genes: lspA (SAMN04488107_3276, A0A239G3B2)

Pathway: lipoprotein biosynthesis (signal peptide cleavage) (protein modification) in Geodermatophilus saharensis.
